5-phospho-alpha-D-ribose 1-diphosphate biosynthesis in Convivina intestini

Class: Metabolic intermediate biosynthesis. Proteins placed by automatic annotation (unreviewed entries).

Sub-pathway: 5-phospho-alpha-D-ribose 1-diphosphate from D-ribose 5-phosphate (route I)
Step 1 of 1: ribose-phosphate diphosphokinase (EC 2.7.6.1). Genes: prs (C7384_10456, A0A2U1D9E9)
  D-ribose 5-phosphate + ATP = 5-phospho-alpha-D-ribose 1-diphosphate + AMP + H(+) [RHEA:15609]
